Purine salvage in Frederiksenia canicola HPA 21

Genome GCF_011455495.1 (Gammaproteobacteria); 3 of 5 orthologous groups present.

- DeoD, Purine-nucleoside phosphorylase (COG0813; EC 2.4.2.1): A4G17_RS04765 (WP_123957210.1, 238 aa)
- Apt, Adenine/guanine phosphoribosyltransferases (COG0503; EC 2.4.2.7): A4G17_RS05830 (WP_123956528.1, 179 aa), A4G17_RS09260 (WP_123955874.1, 159 aa)
- HptA, Hypoxanthine-guanine phosphoribosyltransferase (COG0634; EC 2.4.2.8): A4G17_RS07085 (WP_123956270.1, 179 aa)
Not found in this genome: XapA (COG0005), Hpt1 (COG2236)
